Styrene degradation - Castellaniella defragrans
KEGG pathway cdn00643
Organism: Castellaniella defragrans (Prokaryotes > Bacteria > Betaproteobacteria > Castellaniella)
Derived from the reference map by orthology, which does not show that the pathway is active here.
Class: Metabolism > Xenobiotics biodegradation and metabolism

## Reactions
- Homogentisate => 4-Maleylacetoacetate. Homogentisate + Oxygen <=> 4-Maleylacetoacetate (R02519, EC 1.13.11.5). Catalysed by homogentisate 1,2-dioxygenase: BN940_02501, BN940_02506.
- 4-Maleylacetoacetate <=> 4-Fumarylacetoacetate (R03181, EC 5.2.1.2). Catalysed by maleylacetoacetate isomerase: BN940_02496.
- 4-Fumarylacetoacetate => Fumarate + Acetoacetate. Acetoacetate + Fumarate <=> 4-Fumarylacetoacetate + H2O (R01364, EC 3.7.1.2). Catalysed by fumarylacetoacetate (FAA) hydrolase: BN940_02491.
- Acrylamide => Acrylic acid. Acrylic acid + Ammonia <=> Acrylamide + H2O (R05551, EC 3.5.1.4). Catalysed by amidase: BN940_05641.
- 3-Vinylcatechol => 2-Hydroxy-6-oxoocta-2,4,7-trienoate. 3-Vinylcatechol + Oxygen <=> 2-Hydroxy-6-oxoocta-2,4,7-trienoate (R05404, EC 1.13.11.2). Catalysed by catechol 2,3-dioxygenase: BN940_04336.
- Phenylacetaldehyde => Phenylacetic acid. Phenylacetaldehyde + NAD+ + H2O <=> Phenylacetic acid + NADH + H+ (R02536, EC 1.2.1.39). Catalysed by phenylacetaldehyde dehydrogenase: BN940_17516.
- 2-Phenylacetamide => Phenylacetic acid. 2-Phenylacetamide + H2O <=> Phenylacetic acid + Ammonia (R02540, EC 3.5.1.4). Catalysed by amidase: BN940_05641.
